A KEGG organism pathway
Organism: Bacteroides finegoldii (Prokaryotes > Bacteria > Bacteroidota > Bacteroides)
Derived from the reference map by orthology, which does not show that the pathway is active here.
Only part of this genome's gene assignments is listed here.

[Reactions]
* Gangliotriaosylceramide-II3 sulfate => Lactosylceramide sulfate. Gangliotriaosylceramide-II3 sulfate + H2O <=> Lactosylceramide sulfate + N-Acetyl-D-galactosamine (R12963, EC 3.2.1.52). Catalysed by hexosaminidase: BFINE_10010, BFINE_42450, BFINE_51120.
* Globoside => alpha-D-Galactosyl-(1->4)-beta-D-galactosyl-(1->4)-beta-D-glucosyl-(1<->1)-ceramide. alpha-D-Galactosyl-(1->4)-beta-D-galactosyl-(1->4)-beta-D-glucosyl-(1<->1)-ceramide + N-Acetyl-D-galactosamine <=> Globoside + H2O (R04184, EC 3.2.1.52). Catalysed by hexosaminidase: BFINE_10010, BFINE_42450, BFINE_51120.
* N-Acetyl-D-galactosaminyl-(N-acetylneuraminyl)-D-galactosyl-D-glucosylceramide => GM3. N-Acetyl-D-galactosaminyl-(N-acetylneuraminyl)-D-galactosyl-D-glucosylceramide + H2O <=> GM3 + N-Acetyl-D-galactosamine (R04586, EC 3.2.1.52). Catalysed by hexosaminidase: BFINE_10010, BFINE_42450, BFINE_51120.
* GA2 => Lactosylceramide. GA2 + H2O <=> Lactosylceramide + N-Acetyl-D-galactosamine (R03492, EC 3.2.1.52). Catalysed by hexosaminidase: BFINE_10010, BFINE_42450, BFINE_51120.

Name of this pathway: Sphingolipid metabolism - Bacteroides finegoldii
KEGG pathway bfin00600
Class: Metabolism > Lipid metabolism
